Organism: Bifidobacterium mellis. Proteins placed by automatic annotation (unreviewed entries).

Member: glycerol-3-phosphate dehydrogenase [NAD(P)(+)] (EC 1.1.1.94); glycerol-3-phosphate dehydrogenase (NAD(+)) (EC 1.1.1.8). Genes: gpsA (JF70_02770, A0A0F4L1S1)
  sn-glycerol 3-phosphate + NAD(+) = dihydroxyacetone phosphate + NADH + H(+) [RHEA:11092]
  sn-glycerol 3-phosphate + NADP(+) = dihydroxyacetone phosphate + NADPH + H(+) [RHEA:11096]

Pathway: glycerophospholipid metabolism (membrane lipid metabolism) in Bifidobacterium mellis.
